Polypeptide chain elongation in Microthlaspi erraticum

Class: Protein biosynthesis. Proteins placed by automatic annotation (unreviewed entries).

Other members. Genes: MERR_LOCUS21421 (A0A6D2IZX1), MERR_LOCUS20595 (A0A6D2J0B7), MERR_LOCUS37896 (A0A6D2KCB6), MERR_LOCUS38261 (A0A6D2KD79)
